Glycerophospholipid metabolism in Thioalkalivibrio paradoxus ARh 1

Class: Membrane lipid metabolism. Proteins placed by automatic annotation (unreviewed entries).

Member: glycerol-3-phosphate dehydrogenase [NAD(P)(+)] (EC 1.1.1.94); glycerol-3-phosphate dehydrogenase (NAD(+)) (EC 1.1.1.8). Genes: gpsA (THITH_17100, W0DMQ9)
  sn-glycerol 3-phosphate + NAD(+) = dihydroxyacetone phosphate + NADH + H(+) [RHEA:11092]
  sn-glycerol 3-phosphate + NADP(+) = dihydroxyacetone phosphate + NADPH + H(+) [RHEA:11096]
